Sulfur metabolism - Chryseobacterium shandongense
KEGG pathway csha00920
Organism: Chryseobacterium shandongense (Prokaryotes > Bacteria > Bacteroidota > Chryseobacterium)
Projected from a reference pathway through KEGG orthologs, so not all of it need apply to this organism.
Class: Metabolism > Energy metabolism

Reactions
Sulfate <=> Adenylyl sulfate. ATP + Sulfate <=> Diphosphate + Adenylyl sulfate (R00529, EC 2.7.7.4). Catalysed by sulfate adenylyltransferase subunit 1: EG350_13005; sulfate adenylyltransferase subunit 2: cysD (EG350_13010).
3'-Phosphoadenylyl sulfate => Sulfite. Thioredoxin + 3'-Phosphoadenylyl sulfate <=> Thioredoxin disulfide + Sulfite + Adenosine 3',5'-bisphosphate (R02021, EC 1.8.4.8). Catalysed by phosphoadenosine phosphosulfate reductase: EG350_13015.
L-Serine => O-Acetyl-L-serine. L-Serine + Acetyl-CoA <=> O-Acetyl-L-serine + CoA (R00586, EC 2.3.1.30). Catalysed by serine O-acetyltransferase: EG350_18625.
Thiosulfate => Sulfate. Thiosulfate + 5 H2O + 8 Ferricytochrome c <=> 2 Sulfate + 8 Ferrocytochrome c + 10 H+ (R10151). Catalysed by S-sulfosulfanyl-L-cysteine sulfohydrolase: EG350_06005.
3'-Phosphoadenylyl sulfate => Adenylyl sulfate. 3'-Phosphoadenylyl sulfate + H2O <=> Adenylyl sulfate + Orthophosphate (R00508, EC 3.1.3.7). Catalysed by bifunctional oligoribonuclease and PAP phosphatase NrnA: EG350_02130.
O-Succinyl-L-homoserine + Hydrogen sulfide => Succinate + L-Homocysteine. O-Succinyl-L-homoserine + Hydrogen sulfide <=> L-Homocysteine + Succinate (R01288, EC 2.5.1.-). Catalysed by O-succinylhomoserine sulfhydrylase: EG350_17875.
Hydrogen sulfide => Polysulfide. n Hydrogen sulfide + n Quinone <=> Polysulfide + n Hydroquinone (R10152, EC 1.8.5.4). Catalysed by sulfide:quinone oxidoreductase: EG350_05930.
